Target: Cldn19
Organism: Rattus norvegicus (translated from human by orthology)
Evidence: text mining, prediction, high-throughput screens or automatic expansion of pathway diagrams; not curated as such by hand
Identifier: Q5QT56
Protein name: Claudin-19

Text-mined or predicted regulation:
Tp53 (Cellular tumor antigen p53) regulates transcription of Cldn19 [PAZAR, DoRothEA confidence D; PMID 21394211]
Transcription factors without a cited paper, each regulates transcription of Cldn19: A0A8I5ZMQ8, Egr1, Prdm14 [PAZAR, DoRothEA confidence D]; A6IHU9 [ARACNe-GTEx, PAZAR, DoRothEA confidence D]; Hnf4a [HOCOMOCO, JASPAR, PAZAR, DoRothEA confidence C]